Organism: Caenorhabditis elegans

Inferred computationally, by protein orthology, from the curated human pathway; names of forms and residue numbers follow that pathway's proteins.

Steps (the source gives no order):

(1) Basigin binds Matrix metalloproteinase-1
Reaction: Homologues of BSG [plasma membrane] + MMP1(100-469) (zmp-2) [extracellular region] -> BSG:MMP1(100-469) [plasma membrane]
Where:
  Homologues of BSG = any of zig-1, rig-6, rig-3, ncam-1, zig-11(22-385)
  BSG:MMP1(100-469) = complex of Homologues of BSG, MMP1(100-469) (zmp-2)
References, PMID: 10706100

(2) Caveolin-1 binds Basigin
Reaction: Homologues of CAV1 + Homologues of BSG -> Caveolin-1 bound to Basigin
Takes place in: Golgi membrane
Where:
  Homologues of CAV1 = any of cav-2, cav-1
  Caveolin-1 bound to Basigin = complex of Homologues of CAV1, Homologues of BSG
References, PMID: 14707126, 15201341

(3) CyP60 chaperones Basigin
Reaction: cyn-4 [Golgi lumen] + Homologues of BSG [Golgi membrane] -> CyP60 complexed with Basigin [Golgi membrane]
Where:
  CyP60 complexed with Basigin = complex of cyn-4, Homologues of BSG
References, PMID: 15946952

(4) Basigin binds Mannose-carrying cell recognition molecules
Reaction: Mannose-carrying cell recognition molecules + Homologues of BSG -> Basigin:Mannose-carrying cell recognition molecules
Takes place in: plasma membrane
Where:
  Mannose-carrying cell recognition molecules = any of Sodium/potassium-transporting ATPase beta subunit, wrk-1
  Sodium/potassium-transporting ATPase beta subunit = complex of Homologues of ATP1B1, nkb-3, Homologues of ATP1B3
  Homologues of ATP1B1 = any of nkb-1, nkb-2, nkb-3
  Homologues of ATP1B3 = any of nkb-1, nkb-2, nkb-3
  Basigin:Mannose-carrying cell recognition molecules = complex of Mannose-carrying cell recognition molecules, Homologues of BSG
References, PMID: 12558975

(5) Basigin binds to integrins
Reaction: Integrin alpha3beta1, alpha6beta1 + Homologues of BSG -> BSG:Integrin alpha3beta1, alpha6beta1
Takes place in: plasma membrane
Where:
  Integrin alpha3beta1, alpha6beta1 = any of Integrin alpha3beta1, Integrin alpha6beta1
  Integrin alpha3beta1 = complex of pat-3, ina-1
  Integrin alpha6beta1 = complex of pat-3, ina-1
  BSG:Integrin alpha3beta1, alpha6beta1 = complex of Integrin alpha3beta1, alpha6beta1, Homologues of BSG
References, PMID: 9360995

(6) Basigin binds MCT1, MCT3 and MCT4
Reaction: 2 Homologues of BSG + 2 Monocarboxylate Transporter Set (MCT) -> BSG:MCTs
Takes place in: plasma membrane
Where:
  Monocarboxylate Transporter Set (MCT) = any of Homologues of SLC16A1, Homologues of SLC16A8, Homologues of SLC16A3
  Homologues of SLC16A1 = any of slcf-1, mct-4, mct-6, gem-1, mct-5, mct-3, mct-2
  Homologues of SLC16A8 = any of slcf-1, mct-4, mct-6, gem-1, mct-5, mct-3, mct-2
  Homologues of SLC16A3 = any of slcf-1, mct-4, mct-6, gem-1, mct-5, mct-3, mct-2
  BSG:MCTs = complex of Monocarboxylate Transporter Homodimers, 2 Homologues of BSG
  Monocarboxylate Transporter Homodimers = any of MCT1 homodimer, MCT3 homodimer, MCT4 homodimer
  MCT1 homodimer = complex of 2 Homologues of SLC16A1
  MCT3 homodimer = complex of 2 Homologues of SLC16A8
  MCT4 homodimer = complex of 2 Homologues of SLC16A3
References, PMID: 11719518, 10921872, 16260747

(7) Basigin homodimerises
Reaction: 2 Homologues of BSG -> BSG dimer
Takes place in: plasma membrane
Where:
  BSG dimer = complex of 2 Homologues of BSG
References, PMID: 10880960

Participating genes (22): cav-1, cav-2, cyn-4, gem-1, ina-1, mct-2, mct-3, mct-4, mct-5, mct-6, ncam-1, nkb-1, nkb-2, nkb-3, pat-3, rig-3, rig-6, slcf-1, wrk-1, zig-1, zig-11, zmp-2

Name of the pathway: Basigin interactions
Reactome R-CEL-210991

Part of: Cell surface interactions at the vascular wall

References, PMID: 17700972